CMP-3-deoxy-D-manno-octulosonate biosynthesis

Organism: Amborella trichopoda
Source: AmborellaCyc enzyme list, placed on PMN pathways by enzyme name (computationally predicted pathway/genome database)

Steps:
1. D-ribulose 5-phosphate => aldehydo-D-arabinose 5-phosphate (EC 5.3.1.13; DARAB5PISOM-RXN)
   enzyme: D-arabinose 5-phosphate isomerase, encoded by V1.0_SCAFFOLD00067.30
2. aldehydo-D-arabinose 5-phosphate <=> D-arabinofuranose 5-phosphate (RXN-16804; spontaneous)
3. D-arabinofuranose 5-phosphate + H2O + phosphoenolpyruvate => 3-deoxy-D-manno-octulosonate 8-phosphate + phosphate (EC 2.5.1.55; KDO-8PSYNTH-RXN)
   enzyme: 3-deoxy-D-manno-octulosonate 8-phosphate synthase, encoded by V1.0_SCAFFOLD00013.95, V1.0_SCAFFOLD00066.85
4. 3-deoxy-D-manno-octulosonate 8-phosphate + H2O => 3-deoxy-α-D-manno-2-octulosonate + phosphate (EC 3.1.3.45; KDO-8PPHOSPHAT-RXN)
   no enzyme is linked to this step in the database
5. 3-deoxy-α-D-manno-2-octulosonate + CTP => CMP-3-deoxy-β-D-manno-octulosonate + diphosphate (EC 2.7.7.38; CPM-KDOSYNTH-RXN)
   enzyme: 3-deoxy-manno-octulosonate cytidylyltransferase, encoded by V1.0_SCAFFOLD00022.144, V1.0_SCAFFOLD00058.108, V1.0_SCAFFOLD00058.109

Genes (6): V1.0_SCAFFOLD00067.30, V1.0_SCAFFOLD00013.95, V1.0_SCAFFOLD00066.85, V1.0_SCAFFOLD00022.144, V1.0_SCAFFOLD00058.108, V1.0_SCAFFOLD00058.109

Identifier: PWY-1269
Synonyms: CMP-Kdo biosynthesis I
Pathway class: CMP-3-deoxy-D-manno-octulosonate Biosynthesis
Linked pathways: CMP-3-deoxy-β-D-manno-octulosonate -> Kdo transfer to lipid IVA I
Evidence in the reference record: experimental

Summary (from the reference record of this pathway):
This pathway is almost identical to CMP-KDO biosynthesis II (from D-arabinose 5-phosphate), were it not for the first step (D-arabinose 5-phosphate ← D-ribulose 5-phosphate) which has not been shown to exist in plants yet. The existence of a potential arabinose 5-phosphate isomerase has however been postulated, and a gene sharing sequence homology with the E. coli gene (kdsD) encoding this enzyme has been brought forward [PMID 15070398].
